Cholesterol biosynthesis in Drosophila pseudoobscura pseudoobscura

Class: Steroid biosynthesis. Proteins placed by automatic annotation (unreviewed entries).

Member: diphosphomevalonate decarboxylase (EC 4.1.1.33). Genes: LOC26533243 (A0A6I8W9M3)
  (R)-5-diphosphomevalonate + ATP = isopentenyl diphosphate + ADP + CO2 + phosphate [RHEA:23732]
